Organism: Solanum pennellii
Source: SpennelliiCyc enzyme list, placed on PMN pathways by enzyme name (computationally predicted pathway/genome database)

Reactions in order:
1. L-arginine + H+ => agmatine + CO2 (EC 4.1.1.19; location: periplasm (sensu Gram-negative Bacteria), cytosol)
   enzyme: arginine decarboxylase, biosynthetic, encoded by Sopen07g005830, Sopen07g016620, Sopen07g016630, Sopen01g052570, Sopen10g024370, Sopen00g013700
2. H2O + agmatine => ammonium + N-carbamoylputrescine (EC 3.5.3.12)
   enzyme: agmatine deaminase, encoded by Sopen12g019180
3. 2 H+ + N-carbamoylputrescine + H2O => putrescine + CO2 + ammonium (EC 3.5.1.53)
   enzyme: N-carbamoylputrescine amidohydrolase, encoded by Sopen11g027260
4. H2O + L-arginine => urea + L-ornithine (EC 3.5.3.1)
   enzyme: arginase, encoded by Sopen01g036910, Sopen01g036920
5. L-ornithine + H+ => putrescine + CO2 (EC 4.1.1.17)
   enzyme: ornithine decarboxylase, encoded by Sopen03g029010, Sopen03g029020, Sopen03g029030, Sopen03g029040, Sopen03g029050, Sopen03g029060, Sopen04g035680
6. S-adenosyl-L-methionine + H+ => S-adenosyl 3-(methylsulfanyl)propylamine + CO2 (EC 4.1.1.50)
   enzyme: S-adenosylmethionine decarboxylase, encoded by Sopen02g034330, Sopen01g005600, Sopen01g032190, Sopen05g006210, Sopen06g019530
7. putrescine + S-adenosyl 3-(methylsulfanyl)propylamine => H+ + spermidine + S-methyl-5'-thioadenosine (EC 2.5.1.16)
   enzyme: spermidine synthase, encoded by Sopen04g013830, Sopen05g001710, Sopen06g018610
8. spermidine + S-adenosyl 3-(methylsulfanyl)propylamine => H+ + spermine + S-methyl-5'-thioadenosine (EC 2.5.1.22)
   enzyme: spermine synthase, encoded by Sopen03g003220

Genes (26): Sopen07g005830, Sopen07g016620, Sopen07g016630, Sopen01g052570, Sopen10g024370, Sopen00g013700, Sopen12g019180, Sopen11g027260, Sopen01g036910, Sopen01g036920, Sopen03g029010, Sopen03g029020, Sopen03g029030, Sopen03g029040, Sopen03g029050, Sopen03g029060, Sopen04g035680, Sopen02g034330, Sopen01g005600, Sopen01g032190, Sopen05g006210, Sopen06g019530, Sopen04g013830, Sopen05g001710, Sopen06g018610, Sopen03g003220

Pathway name: superpathway of polyamine biosynthesis II

Identifier: POLYAMINSYN3-PWY
Synonyms: polyamn
Pathway class: Amide, Amidine, Amine, and Polyamine Biosynthesis
Sub-pathways: spermidine biosynthesis I; putrescine biosynthesis III; putrescine biosynthesis II
Evidence in the reference record: computational

Summary (from the reference record of this pathway):
The polyamines (the most common of which are putrescine, spermidine, and spermine) are a group of positively charged organic polycations that are involved in many biological processes, including binding to nucleic acids, stabilizing membranes, and stimulating several enzymes [PMID 3157043, 4873311, 1409623, 2185470]. While it is clear that polyamines are essential for normal cell growth, we still do not fully understand their specific molecular functions in vivo [PMID 3157043]. putrescine and spermidine are found in all life forms, and spermine is found mostly in eukaryotes. In plants, the biosynthesis of polyamines proceeds through N-carbamoylputrescine. The enzyme involved in reaction from N-carbamoylputrescine to putrescine has recently been described [PMID 12435743].
